Sec pathway in Acidiferrobacter SPIII 3

Genome GCF_003184265.1 (Gammaproteobacteria); 8 of 9 orthologous groups present.

- SecA, Preprotein translocase subunit SecA (COG0653): C4901_RS03460 (WP_304529290.1, 873 aa)
- SecB, Preprotein translocase subunit SecB (COG1952): C4901_RS00845 (WP_110135706.1, 155 aa)
- SecE, Preprotein translocase subunit SecE (COG0690): C4901_RS14250 (WP_065970344.1, 114 aa)
- SecG, Protein translocase subunit SecG (COG1314): C4901_RS04560 (WP_110136327.1, 114 aa)
- SecY, Preprotein translocase subunit SecY (COG0201): C4901_RS14085 (WP_240611879.1, 438 aa)
- Srp, Signal recognition particle GTPase Srp/Ffh (COG0541): C4901_RS10945 (WP_110137359.1, 451 aa)
- FtsY, Signal recognition particle GTPase FtsY (COG0552): C4901_RS01895 (WP_110135890.1, 324 aa)
- YidC, Membrane protein insertase Oxa1/YidC/SpoIIIJ (COG0706): C4901_RS17180 (WP_145960773.1, 542 aa)
Not found in this genome: Oxa1 (COG1422)
